(R)-pantothenate biosynthesis in Samsonia erythrinae

Class: Cofactor biosynthesis. Proteins placed by automatic annotation (unreviewed entries).

Sub-pathway: (R)-pantoate from 3-methyl-2-oxobutanoate
Step 1 of 2: 3-methyl-2-oxobutanoate hydroxymethyltransferase (EC 2.1.2.11). Genes: panB (EDC54_11426, A0A4R3VH50)
  (6R)-5,10-methylene-5,6,7,8-tetrahydrofolate + 3-methyl-2-oxobutanoate + H2O = 2-dehydropantoate + (6S)-5,6,7,8-tetrahydrofolate [RHEA:11824]
Step 2 of 2: 2-dehydropantoate 2-reductase (EC 1.1.1.169). Genes: EDC54_101234 (A0A4R3VTU0)
  (R)-pantoate + NADP(+) = 2-dehydropantoate + NADPH + H(+) [RHEA:16233]

Sub-pathway: beta-alanine from L-aspartate
Step 1 of 1: aspartate 1-decarboxylase (EC 4.1.1.11). Genes: panD (EDC54_11424, A0A4R3VIN3)
  L-aspartate + H(+) = beta-alanine + CO2 [RHEA:19497]

Sub-pathway: (R)-pantothenate from (R)-pantoate and beta-alanine
Step 1 of 1: pantoate--beta-alanine ligase (AMP-forming) (EC 6.3.2.1). Genes: panC (EDC54_11425, A0A4V2VST4)
  (R)-pantoate + beta-alanine + ATP = (R)-pantothenate + AMP + diphosphate + H(+) [RHEA:10912]

Not placed at a step:
Other members. Genes: EDC54_107147 (A0A4R3VLJ4)
